Heme O biosynthesis in Staphylococcus saccharolyticus

Class: Porphyrin-containing compound metabolism. Proteins placed by automatic annotation (unreviewed entries).

Sub-pathway: heme O from protoheme
Step 1 of 1: heme o synthase (EC 2.5.1.141). Genes: ctaB2 (NCTC11807_01924, A0A380H945)
  heme b + (2E,6E)-farnesyl diphosphate + H2O = Fe(II)-heme o + diphosphate [RHEA:28070]
